L-proline degradation into L-glutamate in Actinoplanes teichomyceticus

Class: Amino-acid degradation. Proteins placed by automatic annotation (unreviewed entries).

Sub-pathway: L-glutamate from L-proline
Step 1 of 2: proline dehydrogenase (EC 1.5.5.2). Genes: FHX34_101918 (A0A561WQ09)
  L-proline + a quinone = (S)-1-pyrroline-5-carboxylate + a quinol + H(+) [RHEA:23784]
Step 2 of 2: L-glutamate gamma-semialdehyde dehydrogenase (EC 1.2.1.88). Genes: FHX34_107327 (A0A561VGU1)
  L-glutamate 5-semialdehyde + NAD(+) + H2O = L-glutamate + NADH + 2 H(+) [RHEA:30235]
